IMP biosynthesis via salvage pathway in Planococcus glaciei

Class: Purine metabolism. Proteins placed by automatic annotation (unreviewed entries).

Sub-pathway: IMP from hypoxanthine
Step 1 of 1: hypoxanthine phosphoribosyltransferase (EC 2.4.2.8). Genes: hpt (HF394_07260, A0A1G8LAG7)
  IMP + diphosphate = hypoxanthine + 5-phospho-alpha-D-ribose 1-diphosphate [RHEA:17973]
  GMP + diphosphate = guanine + 5-phospho-alpha-D-ribose 1-diphosphate [RHEA:25424]
